# Folate biosynthesis - Butyrate-producing bacterium SS3/4
KEGG pathway bprs00790
Organism: Butyrate-producing bacterium SS3/4 (Prokaryotes > Bacteria > Clostridia > unclassified Eubacteriales)
Genes are placed on KEGG's reference pathway by orthology. The organism may not use every step.
Class: Metabolism > Metabolism of cofactors and vitamins

Reactions:
  GTP => 2,5-Diamino-6-(5-phospho-D-ribosylamino)pyrimidin-4(3H)-one. GTP + 4 H2O <=> Formate + 2,5-Diamino-6-(5-phospho-D-ribosylamino)pyrimidin-4(3H)-one + 2 Orthophosphate (R00425, EC 3.5.4.25). Catalysed by 3,4-dihydroxy 2-butanone 4-phosphate synthase / GTP cyclohydrolase II: CK3_11970.
  4-(beta-D-Ribofuranosyl)aniline 5'-phosphate + 6-Hydroxymethyl-7,8-dihydropterin diphosphate => N-[(7,8-Dihydropterin-6-yl)methyl]-4-(beta-D-ribofuranosyl)aniline 5'-phosphate. 6-Hydroxymethyl-7,8-dihydropterin diphosphate + 4-(beta-D-Ribofuranosyl)aniline 5'-phosphate <=> N-[(7,8-Dihydropterin-6-yl)methyl]-4-(beta-D-ribofuranosyl)aniline 5'-phosphate + Diphosphate (R10339, EC 2.5.1.105). Catalysed by 7,8-dihydropterin-6-yl-methyl-4-(beta-D-ribofuranosyl)aminobenzene 5'-phosphate synthase: CK3_09180.
  Molybdoenzyme molybdenum cofactor => Cytidylyl molybdenum cofactor. Molybdoenzyme molybdenum cofactor + CTP <=> Cytidylyl molybdenum cofactor + Diphosphate (R11582, EC 2.7.7.76). Catalysed by molybdenum cofactor cytidylyltransferase: CK3_12330.
